Organism: Rickettsia rickettsii str. 'Sheila Smith'. Proteins placed by automatic annotation (unreviewed entries).

Sub-pathway: isocitrate from oxaloacetate
Step 1 of 2: citrate synthase (unknown stereospecificity) (EC 2.3.3.16); citrate (Si)-synthase (EC 2.3.3.1). Genes: gltA (A1G_07170, A0A0H3AYE3)
  oxaloacetate + acetyl-CoA + H2O = citrate + CoA + H(+) [RHEA:16845]
Step 2 of 2: aconitate hydratase (EC 4.2.1.3); 2-methylisocitrate dehydratase (EC 4.2.1.99). Genes: A1G_06750 (A0A0H3AZH6)
  citrate = D-threo-isocitrate [RHEA:10336]
  (2S,3R)-3-hydroxybutane-1,2,3-tricarboxylate = 2-methyl-cis-aconitate + H2O [RHEA:17941]

Sub-pathway: succinate from succinyl-CoA (ligase route)
Step 1 of 1: succinate--CoA ligase (ADP-forming) (EC 6.2.1.5); succinate--CoA ligase (GDP-forming) (EC 6.2.1.4). Genes: sucD (A1G_03360, A0A0H3AUL7)
  succinate + ATP + CoA = succinyl-CoA + ADP + phosphate [RHEA:17661]
  GTP + succinate + CoA = succinyl-CoA + GDP + phosphate [RHEA:22120]

Sub-pathway: fumarate from succinate (eukaryal route)
Step 1 of 1: succinate dehydrogenase (EC 1.3.5.1). Genes: sdhA (A1G_00980, A0A0H3AVW3), sdhB (A1G_00440, A0A0H3AWR9)
  a quinone + succinate = fumarate + a quinol [RHEA:40523]

Sub-pathway: (S)-malate from fumarate
Step 1 of 1: fumarate hydratase (EC 4.2.1.2). Genes: fumC (A1G_05585, A0A0H3AZ03)
  (S)-malate = fumarate + H2O [RHEA:12460]

Not placed at a step:
Other members. Genes: A1G_00965 (A0A0H3AVC5), A1G_00975 (A0A0H3AWZ1)

Pathway: tricarboxylic acid cycle (carbohydrate metabolism) in Rickettsia rickettsii str. 'Sheila Smith'.
